A KEGG organism pathway
Organism: Vibrio ruber (Prokaryotes > Bacteria > other Gammaproteobacteria > Vibrio)
Genes are placed on KEGG's reference pathway by orthology. The organism may not use every step.

Reaction sequence 1:
Step 1: Pyruvate + Thiamin diphosphate => 2-(alpha-Hydroxyethyl)thiamine diphosphate. Pyruvate + Thiamin diphosphate <=> 2-(alpha-Hydroxyethyl)thiamine diphosphate + CO2 (R00014, EC 1.2.4.1). Catalysed by pyruvate dehydrogenase E1 component: aceE (RND59_03375).
Step 2: 2-(alpha-Hydroxyethyl)thiamine diphosphate + Enzyme N6-(lipoyl)lysine <=> [Dihydrolipoyllysine-residue acetyltransferase] S-acetyldihydrolipoyllysine + Thiamin diphosphate (R03270, EC 1.2.4.1). Catalysed by pyruvate dehydrogenase E1 component: aceE.
Step 3: [Dihydrolipoyllysine-residue acetyltransferase] S-acetyldihydrolipoyllysine <=> Acetyl-CoA + Enzyme N6-(dihydrolipoyl)lysine. Acetyl-CoA + Enzyme N6-(dihydrolipoyl)lysine <=> CoA + [Dihydrolipoyllysine-residue acetyltransferase] S-acetyldihydrolipoyllysine (R02569, EC 2.3.1.12). Catalysed by pyruvate dehydrogenase E2 component (dihydrolipoyllysine-residue acetyltransferase): aceF (RND59_03370).
* Alternative to steps 1-3: Pyruvate => Acetyl-CoA. Pyruvate + CoA + NAD+ <=> Acetyl-CoA + CO2 + NADH + H+ (R00209, EC 1.2.1.104). Catalysed by pyruvate dehydrogenase E1 component: aceE; dihydrolipoyl dehydrogenase: lpdA (RND59_03365); pyruvate dehydrogenase E2 component (dihydrolipoyllysine-residue acetyltransferase): aceF.
Step 4: Enzyme N6-(dihydrolipoyl)lysine <=> Enzyme N6-(lipoyl)lysine. Enzyme N6-(dihydrolipoyl)lysine + NAD+ <=> Enzyme N6-(lipoyl)lysine + NADH + H+ (R07618, EC 1.8.1.4). Catalysed by dihydrolipoyl dehydrogenase: lpdA.

Reaction sequence 2:
Step 1: Acetyl-CoA <=> Acetyl phosphate. Acetyl-CoA + Orthophosphate <=> CoA + Acetyl phosphate (R00230, EC 2.3.1.8). Catalysed by phosphate acetyltransferase: pta (RND59_12085).
Step 2: Acetyl phosphate <=> Acetate. ATP + Acetate <=> ADP + Acetyl phosphate (R00315, EC 2.7.2.1). Catalysed by acetate kinase: RND59_16070, RND59_12090.

Reaction sequence 3:
Step 1: Phosphoenolpyruvate + CO2 => Oxaloacetate. Orthophosphate + Oxaloacetate <=> H2O + Phosphoenolpyruvate + CO2 (R00345, EC 4.1.1.31). Catalysed by phosphoenolpyruvate carboxylase: ppc (RND59_04670).
Step 2: Oxaloacetate <=> (S)-Malate. (S)-Malate + NAD+ <=> Oxaloacetate + NADH + H+ (R00342, EC 1.1.1.37). Catalysed by malate dehydrogenase: mdh (RND59_08500).

Further reactions:
* (S)-Malate <=> Pyruvate + CO2. (S)-Malate + NADP+ <=> Pyruvate + CO2 + NADPH + H+ (R00216, EC 1.1.1.40). Catalysed by malate dehydrogenase (oxaloacetate-decarboxylating)(NADP+): RND59_04825.
* Pyruvate <=> Phosphoenolpyruvate. ATP + Pyruvate + H2O <=> AMP + Phosphoenolpyruvate + Orthophosphate (R00199, EC 2.7.9.2). Catalysed by pyruvate, water dikinase: ppsA (RND59_11835).
* Phosphoenolpyruvate => Pyruvate. ATP + Pyruvate <=> ADP + Phosphoenolpyruvate (R00200, EC 2.7.1.40). Catalysed by pyruvate kinase: pykF (RND59_08870), pyk (RND59_11685).
* Acetyl phosphate => Acetate. Acetyl phosphate + H2O <=> Acetate + Orthophosphate (R00317, EC 3.6.1.7). Catalysed by acylphosphatase: yccX (RND59_13950).
* Acetyl-CoA + Formate <=> Pyruvate. Acetyl-CoA + Formate <=> CoA + Pyruvate (R00212, EC 2.3.1.54). Catalysed by formate C-acetyltransferase: pflB (RND59_15285).
* Acetate <=> Acetyl adenylate. ATP + Acetate <=> Diphosphate + Acetyl adenylate (R00316, EC 6.2.1.1). Catalysed by acetyl-CoA synthetase: acs (RND59_07545).
* Acetyl adenylate <=> Acetyl-CoA. Acetyl adenylate + CoA <=> AMP + Acetyl-CoA (R00236, EC 6.2.1.1). Catalysed by acetyl-CoA synthetase: acs.
* Acetyl-CoA => Acetoacetyl-CoA. 2 Acetyl-CoA <=> CoA + Acetoacetyl-CoA (R00238, EC 2.3.1.9). Catalysed by acetyl-CoA C-acetyltransferase: RND59_18835, RND59_20535.
* Acetyl-CoA => (S)-Malate. (S)-Malate + CoA <=> Acetyl-CoA + H2O + Glyoxylate (R00472, EC 2.3.3.9). Catalysed by malate synthase: aceB (RND59_02410).
* (S)-Malate <=> Pyruvate. (S)-Malate + NAD+ <=> Pyruvate + CO2 + NADH + H+ (R00214, EC 1.1.1.38). Catalysed by malate dehydrogenase (oxaloacetate-decarboxylating): RND59_14430.
* Acetyl-CoA => Malonyl-CoA. ATP + Acetyl-CoA + HCO3- <=> ADP + Orthophosphate + Malonyl-CoA (R00742, EC 6.4.1.2). Catalysed by acetyl-CoA carboxylase, biotin carboxylase subunit: accC (RND59_07530); acetyl-CoA carboxylase carboxyl transferase subunit alpha: accA (RND59_10270); acetyl-CoA carboxylase carboxyl transferase subunit beta: accD (RND59_01195); acetyl-CoA carboxylase biotin carboxyl carrier protein: RND59_17495, accB (RND59_07535).
* Acetyl-CoA => alpha-Isopropylmalate. alpha-Isopropylmalate + CoA <=> Acetyl-CoA + 3-Methyl-2-oxobutanoic acid + H2O (R01213, EC 2.3.3.13). Catalysed by 2-isopropylmalate synthase: leuA (RND59_18185), leuA (RND59_03775).
* (R)-Lactate => Pyruvate. (R)-Lactate + Acceptor <=> Pyruvate + Reduced acceptor (R00297, EC 1.1.99.6). Catalysed by D-lactate dehydrogenase: RND59_17645.
* (R)-Lactate <=> Pyruvate. (R)-Lactate + NAD+ <=> Pyruvate + NADH + H+ (R00704, EC 1.1.1.28). Catalysed by D-lactate dehydrogenase: RND59_16275.
* Oxaloacetate <=> Phosphoenolpyruvate. ATP + Oxaloacetate <=> ADP + Phosphoenolpyruvate + CO2 (R00341, EC 4.1.1.49). Catalysed by phosphoenolpyruvate carboxykinase (ATP): pckA (RND59_07300).
* Phosphoenolpyruvate => Pyruvate. Nucleoside triphosphate + Pyruvate <=> NDP + Phosphoenolpyruvate (R02320, EC 2.7.1.40). Catalysed by pyruvate kinase: pykF, pyk.
* Oxaloacetate => Pyruvate. Oxaloacetate + 2 Sodium cation <=> Pyruvate + CO2 + 2 Sodium cation (R12212, EC 7.2.4.2). Catalysed by oxaloacetate decarboxylase (Na+ extruding) subunit alpha: oadA (RND59_09375); oxaloacetate decarboxylase (Na+ extruding) subunit gamma: RND59_09370; carboxybiotin decarboxylase: RND59_09380.
* (S)-Malate <=> Fumarate. (S)-Malate <=> Fumarate + H2O (R01082, EC 4.2.1.2). Catalysed by fumarate hydratase, class I: RND59_13155; fumarate hydratase, class II: RND59_02715.
* Fumarate => Succinate. Quinone + Succinate <=> Hydroquinone + Fumarate (R02164, EC 1.3.5.1). Catalysed by succinate dehydrogenase flavoprotein subunit: frdA (RND59_04705), frdA (RND59_11810); succinate dehydrogenase iron-sulfur subunit: RND59_04710, RND59_11805; succinate dehydrogenase subunit C: frdC (RND59_04715), frdC (RND59_11800); succinate dehydrogenase subunit D: frdD (RND59_04720), frdD (RND59_11795).
* Ethanol <=> Acetaldehyde. Ethanol + NADP+ <=> Acetaldehyde + NADPH + H+ (R00746, EC 1.1.1.2). Catalysed by alcohol dehydrogenase (NADP+): RND59_18935.
* Acetaldehyde <=> Acetyl-CoA. Acetaldehyde + CoA + NAD+ <=> Acetyl-CoA + NADH + H+ (R00228, EC 1.2.1.10). Catalysed by acetaldehyde dehydrogenase / alcohol dehydrogenase: adhE (RND59_11565).
* Acetaldehyde <=> Acetate. Acetaldehyde + NAD+ + H2O <=> Acetate + NADH + H+ (R00710, EC 1.2.1.3). Catalysed by aldehyde dehydrogenase (NAD+): RND59_09550.
* Acetaldehyde <=> Acetate. Acetaldehyde + NADP+ + H2O <=> Acetate + NADPH + H+ (R00711, EC 1.2.1.-). Catalysed by aldehyde dehydrogenase: RND59_16405.
* Ethanol <=> Acetaldehyde. Ethanol + NAD+ <=> Acetaldehyde + NADH + H+ (R00754, EC 1.1.1.1). Catalysed by S-(hydroxymethyl)glutathione dehydrogenase / alcohol dehydrogenase: RND59_01680; acetaldehyde dehydrogenase / alcohol dehydrogenase: adhE.
* (R)-S-Lactoylglutathione => (R)-Lactate. (R)-S-Lactoylglutathione + H2O <=> Glutathione + (R)-Lactate (R01736, EC 3.1.2.6). Catalysed by hydroxyacylglutathione hydrolase: RND59_14085, gloB (RND59_10295).
* (R)-S-Lactoylglutathione <=> Methylglyoxal. (R)-S-Lactoylglutathione <=> Glutathione + Methylglyoxal (R02530, EC 4.4.1.5). Catalysed by lactoylglutathione lyase: gloA (RND59_01155), RND59_07175.

This pathway is Pyruvate metabolism - Vibrio ruber.
KEGG pathway vru00620
Class: Metabolism > Carbohydrate metabolism

Modules complete in this genome:
* Phosphate acetyltransferase-acetate kinase pathway, acetyl-CoA => acetate (M00579)
* CAM (Crassulacean acid metabolism), dark (M00168)
* Pyruvate oxidation, pyruvate => acetyl-CoA (M00307)
